A KEGG organism pathway
Organism: Sorangium cellulosum So0157-2 (Prokaryotes > Bacteria > Myxococcota > Sorangium)
Genes are placed on KEGG's reference pathway by orthology. The organism may not use every step.

Reactions
L-Methionine => S-Adenosyl-L-methionine. Orthophosphate + Diphosphate + S-Adenosyl-L-methionine <=> ATP + L-Methionine + H2O (R00177, EC 2.5.1.6). Catalysed by S-adenosylmethionine synthetase: SCE1572_42585.
cis-beta-D-Glucosyl-2-hydroxycinnamate => cis-2-Hydroxycinnamate. cis-beta-D-Glucosyl-2-hydroxycinnamate + H2O <=> cis-2-Hydroxycinnamate + D-Glucose (R04998, EC 3.2.1.21). Catalysed by beta-glucosidase: SCE1572_13310, SCE1572_15600, SCE1572_31615, SCE1572_43480, SCE1572_40565; beta-glucosidase: SCE1572_20985, SCE1572_25345, SCE1572_44285, SCE1572_25980, SCE1572_31960.
3-Dehydroshikimate => 3,5-Dehydroshikimate. 3-Dehydroshikimate + NADP+ <=> 3,5-Dehydroshikimate + NADPH + H+ (R12885, EC 1.1.1.25). Catalysed by shikimate dehydrogenase: aroE (SCE1572_13665), SCE1572_10400.

The pathway described above: Biosynthesis of various plant secondary metabolites - Sorangium cellulosum So0157-2
KEGG pathway scu00999
Class: Metabolism > Biosynthesis of other secondary metabolites
